Organism: Oryza punctata
Source: PlantRegMap
Method: promoter scan with the factor's binding motif, no further support

Genes with the motif in their promoter (568):
EPlOPUG00000000107, EPlOPUG00000000108, EPlOPUG00000000223, EPlOPUG00000000263, EPlOPUG00000000291, EPlOPUG00000000311, EPlOPUG00000000357, EPlOPUG00000000388, EPlOPUG00000000400, EPlOPUG00000000472, EPlOPUG00000000485, EPlOPUG00000000486, EPlOPUG00000000778, EPlOPUG00000000852, EPlOPUG00000000866, EPlOPUG00000001112, EPlOPUG00000001180, EPlOPUG00000001209, EPlOPUG00000001482, EPlOPUG00000001628, EPlOPUG00000001672, EPlOPUG00000001740, EPlOPUG00000001741, EPlOPUG00000001976, EPlOPUG00000001978,
EPlOPUG00000002000, EPlOPUG00000002091, EPlOPUG00000002093, EPlOPUG00000002160, EPlOPUG00000002398, EPlOPUG00000002468, EPlOPUG00000002526, EPlOPUG00000002527, EPlOPUG00000002556, EPlOPUG00000002561, EPlOPUG00000002602, EPlOPUG00000002608, EPlOPUG00000002631, EPlOPUG00000002698, EPlOPUG00000002832, EPlOPUG00000003030, EPlOPUG00000003056, EPlOPUG00000003057, EPlOPUG00000003101, EPlOPUG00000003102, EPlOPUG00000003114, EPlOPUG00000003142, EPlOPUG00000003232, EPlOPUG00000003347, EPlOPUG00000003471,
EPlOPUG00000003591, EPlOPUG00000003615, EPlOPUG00000003672, EPlOPUG00000003728, EPlOPUG00000003731, EPlOPUG00000003796, EPlOPUG00000003882, EPlOPUG00000003892, EPlOPUG00000003921, EPlOPUG00000003935, EPlOPUG00000004013, EPlOPUG00000004031, EPlOPUG00000004124, EPlOPUG00000004146, EPlOPUG00000004221, EPlOPUG00000004225, EPlOPUG00000004230, EPlOPUG00000004284, EPlOPUG00000004325, EPlOPUG00000004338, EPlOPUG00000004350, EPlOPUG00000004421, EPlOPUG00000004459, EPlOPUG00000004473, EPlOPUG00000004501,
EPlOPUG00000004780, EPlOPUG00000004867, EPlOPUG00000004926, EPlOPUG00000004927, EPlOPUG00000005048, EPlOPUG00000005055, OPUNC01G00650, OPUNC01G00890, OPUNC01G01470, OPUNC01G03370, OPUNC01G03990, OPUNC01G04080, OPUNC01G04660, OPUNC01G04970, OPUNC01G05000, OPUNC01G06040, OPUNC01G07420, OPUNC01G08250, OPUNC01G09770, OPUNC01G09900, OPUNC01G11150, OPUNC01G11220, OPUNC01G11320, OPUNC01G11760, OPUNC01G12500,
OPUNC01G13130, OPUNC01G13810, OPUNC01G14120, OPUNC01G14160, OPUNC01G14540, OPUNC01G14560, OPUNC01G14590, OPUNC01G14750, OPUNC01G14930, OPUNC01G15350, OPUNC01G15480, OPUNC01G15910, OPUNC01G17080, OPUNC01G17190, OPUNC01G18940, OPUNC01G20900, OPUNC01G20920, OPUNC01G21070, OPUNC01G21330, OPUNC01G21360, OPUNC01G23120, OPUNC01G24970, OPUNC01G25370, OPUNC01G26310, OPUNC01G26350,
OPUNC01G27550, OPUNC01G27560, OPUNC01G28430, OPUNC01G28800, OPUNC01G29190, OPUNC01G29990, OPUNC01G30800, OPUNC01G31570, OPUNC01G32720, OPUNC01G34070, OPUNC01G34350, OPUNC01G34840, OPUNC01G35660, OPUNC01G36680, OPUNC01G37670, OPUNC01G37870, OPUNC01G38150, OPUNC01G38650, OPUNC01G38980, OPUNC01G39060, OPUNC01G39270, OPUNC01G40070, OPUNC01G43090, OPUNC01G43300, OPUNC01G43430,
OPUNC01G44120, OPUNC01G44550, OPUNC02G01520, OPUNC02G01960, OPUNC02G02200, OPUNC02G02520, OPUNC02G03150, OPUNC02G03330, OPUNC02G03340, OPUNC02G05690, OPUNC02G06890, OPUNC02G07520, OPUNC02G07780, OPUNC02G08120, OPUNC02G09730, OPUNC02G11180, OPUNC02G11400, OPUNC02G11490, OPUNC02G13150, OPUNC02G13660, OPUNC02G14640, OPUNC02G16310, OPUNC02G16770, OPUNC02G17570, OPUNC02G17930,
OPUNC02G18220, OPUNC02G18530, OPUNC02G18720, OPUNC02G20060, OPUNC02G20070, OPUNC02G20470, OPUNC02G21050, OPUNC02G21580, OPUNC02G22590, OPUNC02G23620, OPUNC02G24650, OPUNC02G25420, OPUNC02G26170, OPUNC02G26440, OPUNC02G26640, OPUNC02G26960, OPUNC02G28000, OPUNC02G28110, OPUNC02G28520, OPUNC02G28560, OPUNC02G29240, OPUNC02G29390, OPUNC02G29450, OPUNC02G31980, OPUNC02G32040,
OPUNC02G32130, OPUNC02G33420, OPUNC02G34540, OPUNC02G35040, OPUNC02G35050, OPUNC02G35200, OPUNC02G35210, OPUNC03G00700, OPUNC03G01130, OPUNC03G01830, OPUNC03G02150, OPUNC03G02290, OPUNC03G02550, OPUNC03G02570, OPUNC03G02860, OPUNC03G03010, OPUNC03G03290, OPUNC03G03410, OPUNC03G04840, OPUNC03G04970, OPUNC03G05180, OPUNC03G05310, OPUNC03G05420, OPUNC03G05780, OPUNC03G06380,
OPUNC03G06540, OPUNC03G06550, OPUNC03G07060, OPUNC03G08550, OPUNC03G09680, OPUNC03G11330, OPUNC03G11690, OPUNC03G12130, OPUNC03G12740, OPUNC03G12800, OPUNC03G13240, OPUNC03G14100, OPUNC03G17280, OPUNC03G17600, OPUNC03G18180, OPUNC03G19820, OPUNC03G20620, OPUNC03G20810, OPUNC03G22170, OPUNC03G23710, OPUNC03G24270, OPUNC03G24360, OPUNC03G24410, OPUNC03G24660, OPUNC03G25030,
OPUNC03G25260, OPUNC03G25920, OPUNC03G27270, OPUNC03G27680, OPUNC03G28700, OPUNC03G28710, OPUNC03G28910, OPUNC03G30840, OPUNC03G30930, OPUNC03G31530, OPUNC03G32690, OPUNC03G32910, OPUNC03G33450, OPUNC03G34950, OPUNC03G34960, OPUNC03G35680, OPUNC03G35960, OPUNC03G36110, OPUNC03G36160, OPUNC03G36280, OPUNC03G37270, OPUNC03G37440, OPUNC03G37450, OPUNC03G38910, OPUNC04G02210,
OPUNC04G02630, OPUNC04G02660, OPUNC04G05750, OPUNC04G06110, OPUNC04G06130, OPUNC04G07870, OPUNC04G08700, OPUNC04G08920, OPUNC04G10020, OPUNC04G10130, OPUNC04G10670, OPUNC04G10760, OPUNC04G12070, OPUNC04G12510, OPUNC04G13020, OPUNC04G13230, OPUNC04G14100, OPUNC04G14590, OPUNC04G16480, OPUNC04G16960, OPUNC04G17120, OPUNC04G17710, OPUNC04G18560, OPUNC04G19130, OPUNC04G19230,
OPUNC04G19410, OPUNC04G20190, OPUNC04G20560, OPUNC04G20970, OPUNC04G21580, OPUNC04G22080, OPUNC04G22720, OPUNC04G22750, OPUNC04G23910, OPUNC04G25950, OPUNC04G25970, OPUNC04G26200, OPUNC04G27050, OPUNC04G28060, OPUNC04G28180, OPUNC05G00980, OPUNC05G01110, OPUNC05G01290, OPUNC05G01480, OPUNC05G01850, OPUNC05G02450, OPUNC05G03010, OPUNC05G03220, OPUNC05G04500, OPUNC05G04720,
OPUNC05G04950, OPUNC05G05270, OPUNC05G05330, OPUNC05G05380, OPUNC05G05420, OPUNC05G06020, OPUNC05G06120, OPUNC05G06990, OPUNC05G07430, OPUNC05G09290, OPUNC05G11100, OPUNC05G11460, OPUNC05G11630, OPUNC05G11720, OPUNC05G11810, OPUNC05G12050, OPUNC05G12660, OPUNC05G12910, OPUNC05G12980, OPUNC05G13090, OPUNC05G14360, OPUNC05G14710, OPUNC05G16990, OPUNC05G17510, OPUNC05G17960,
OPUNC05G18120, OPUNC05G18380, OPUNC05G20940, OPUNC05G22100, OPUNC05G22280, OPUNC05G22800, OPUNC05G22930, OPUNC05G23880, OPUNC05G24030, OPUNC05G24990, OPUNC05G25410, OPUNC06G00370, OPUNC06G00830, OPUNC06G02060, OPUNC06G04190, OPUNC06G04410, OPUNC06G05140, OPUNC06G06430, OPUNC06G07050, OPUNC06G07190, OPUNC06G07530, OPUNC06G07600, OPUNC06G07940, OPUNC06G08060, OPUNC06G08070,
OPUNC06G08680, OPUNC06G09520, OPUNC06G09550, OPUNC06G09730, OPUNC06G09740, OPUNC06G10550, OPUNC06G11270, OPUNC06G12970, OPUNC06G13250, OPUNC06G14710, OPUNC06G15210, OPUNC06G16950, OPUNC06G16970, OPUNC06G17120, OPUNC06G17140, OPUNC06G17900, OPUNC06G18850, OPUNC06G20550, OPUNC06G21970, OPUNC06G23090, OPUNC06G24180, OPUNC06G24340, OPUNC06G24930, OPUNC06G24950, OPUNC06G25550,
OPUNC07G00210, OPUNC07G02650, OPUNC07G02800, OPUNC07G03040, OPUNC07G03720, OPUNC07G03980, OPUNC07G04160, OPUNC07G04880, OPUNC07G05060, OPUNC07G05870, OPUNC07G06120, OPUNC07G06830, OPUNC07G08380, OPUNC07G08860, OPUNC07G09300, OPUNC07G10950, OPUNC07G12760, OPUNC07G13680, OPUNC07G13830, OPUNC07G15420, OPUNC07G17230, OPUNC07G18260, OPUNC07G19020, OPUNC07G19740, OPUNC07G20260,
OPUNC07G22890, OPUNC07G23340, OPUNC07G23530, OPUNC07G24260, OPUNC07G24560, OPUNC07G24640, OPUNC08G00530, OPUNC08G01070, OPUNC08G01240, OPUNC08G02560, OPUNC08G03200, OPUNC08G03440, OPUNC08G04300, OPUNC08G04470, OPUNC08G05320, OPUNC08G05980, OPUNC08G06290, OPUNC08G09280, OPUNC08G09310, OPUNC08G09770, OPUNC08G09980, OPUNC08G11320, OPUNC08G12130, OPUNC08G12150, OPUNC08G12470,
OPUNC08G14760, OPUNC08G15010, OPUNC08G16360, OPUNC08G17070, OPUNC08G19050, OPUNC08G19300, OPUNC08G19370, OPUNC08G20480, OPUNC08G20520, OPUNC08G21830, OPUNC09G00300, OPUNC09G00660, OPUNC09G01480, OPUNC09G01970, OPUNC09G03850, OPUNC09G03980, OPUNC09G04980, OPUNC09G07530, OPUNC09G09440, OPUNC09G09960, OPUNC09G10520, OPUNC09G11140, OPUNC09G12990, OPUNC09G13690, OPUNC09G13810,
OPUNC09G13830, OPUNC09G13850, OPUNC09G14570, OPUNC09G15010, OPUNC09G15330, OPUNC09G15450, OPUNC09G15640, OPUNC09G15930, OPUNC09G16050, OPUNC09G16800, OPUNC09G17030, OPUNC09G17050, OPUNC09G18370, OPUNC10G01020, OPUNC10G01030, OPUNC10G01390, OPUNC10G02750, OPUNC10G03050, OPUNC10G03930, OPUNC10G07580, OPUNC10G07900, OPUNC10G08010, OPUNC10G08120, OPUNC10G08740, OPUNC10G11360,
OPUNC10G11520, OPUNC10G11750, OPUNC10G12010, OPUNC10G13100, OPUNC10G14670, OPUNC10G15170, OPUNC10G15500, OPUNC10G16130, OPUNC10G16140, OPUNC10G16170, OPUNC10G16220, OPUNC10G18010, OPUNC11G01430, OPUNC11G01440, OPUNC11G01630, OPUNC11G01640, OPUNC11G02230, OPUNC11G02480, OPUNC11G02770, OPUNC11G03050, OPUNC11G03440, OPUNC11G03740, OPUNC11G06200, OPUNC11G06410, OPUNC11G06460,
OPUNC11G08070, OPUNC11G08310, OPUNC11G09240, OPUNC11G09510, OPUNC11G11320, OPUNC11G12740, OPUNC11G12940, OPUNC11G14880, OPUNC11G15450, OPUNC11G15660, OPUNC11G16050, OPUNC11G16220, OPUNC11G16270, OPUNC11G17230, OPUNC11G17940, OPUNC12G00560, OPUNC12G01540, OPUNC12G01640, OPUNC12G01650, OPUNC12G02400, OPUNC12G03070, OPUNC12G04940, OPUNC12G04960, OPUNC12G07850, OPUNC12G07900,
OPUNC12G08140, OPUNC12G08780, OPUNC12G09020, OPUNC12G09880, OPUNC12G10460, OPUNC12G11470, OPUNC12G11910, OPUNC12G12230, OPUNC12G13220, OPUNC12G13990, OPUNC12G14950, OPUNC12G15180, OPUNC12G16310, OPUNC12G16390, OPUNC12G16400, OPUNC12G17660, OPUNC12G18120, P15

Regulon: OPUNC03G22220 targets
